Organism: Nicotiana attenuata

Inferred computationally, by protein orthology, from the curated rice pathway; names of forms and residue numbers follow that pathway's proteins.

Steps (the source gives no order; links and order are inferred where one step's product is used by another):

Step 1. SnRK2 + ATP => phospho-SnRK2 + ADP
Inputs: ATP + Homologues of SnRK2-like
Outputs: ADP + Homologues of phospho-SnRK2 like
Compartment: cytosol
Catalysed by: Homologues of SnRK2-like, protein kinase activity
Where:
  Homologues of SnRK2-like = any of SAPK10, SRK2E_1, SRK2E_2, SRK2E_0
  Homologues of phospho-SnRK2 like = any of phospho-A4A49_24228 (SAPK10), phospho-A4A49_26831 (SRK2E_1), phospho-A4A49_16055 (SRK2E_2), phospho-A4A49_27985 (SRK2E_0)
  phospho-A4A49_24228 (SAPK10): with phosphorylated residue
  phospho-A4A49_26831 (SRK2E_1): with phosphorylated residue
  phospho-A4A49_16055 (SRK2E_2): with phosphorylated residue
  phospho-A4A49_27985 (SRK2E_0): with phosphorylated residue
Next: step 3

Step 2. CPK6-like + 6 Ca++ -> activated CPK6-like
Inputs: 4 Ca2+ + Homologues of CPK6 like
Outputs: Activated CPK6 like
Compartment: cytosol
Negative regulators: PP2C
Where:
  Homologues of CPK6 like = any of CPK4_1, CPK5
  Activated CPK6 like = complex of 4 Ca2+, Homologues of CPK6 like
  PP2C = any of Homologues of PP2C-30, Homologues of PP2C-like
  Homologues of PP2C-30 = any of PP2CA_1, PP2CA_0, LOC109227038
  Homologues of PP2C-like = any of HAB1_0, LOC109211550, HAB1_1, ABI2
Next: step 3

Step 3. SLAC1-like + ATP => phospho-SLAC1-like + ATP
Inputs: ATP [cytosol] + SLAC1 [plasma membrane]
Outputs: ADP [cytosol] + phospho-A4A49_22391 (SLAC1) [plasma membrane]
Catalysed by: Homologues of phospho-SnRK2 like [cytosol], protein kinase activity
Positive regulators: Activated CPK6 like [cytosol]
Where:
  phospho-A4A49_22391 (SLAC1): with phosphorylated residue

Step 4. PP2C and SAPK8 form an PP2C:SAPK8 complex
Inputs: PP2C + Homologues of SnRK2-like
Outputs: PP2C:SnRK2 heterodimer
Compartment: cytosol
Where:
  PP2C:SnRK2 heterodimer = complex of PP2C, Homologues of SnRK2-like

Step 5. KAT1-like + ATP -> phospho-KAT1-like + ADP
Inputs: Homologues of KAT1 like [plasma membrane] + ATP [cytosol]
Outputs: ADP [cytosol] + Homologues of phospho KAT1 like [plasma membrane]
Where:
  Homologues of KAT1 like = any of KAT2, KAT1
  Homologues of phospho KAT1 like = any of phospho-A4A49_27466 (KAT2), phospho-A4A49_31719 (KAT1)
  phospho-A4A49_27466 (KAT2): with phosphorylated residue
  phospho-A4A49_31719 (KAT1): with phosphorylated residue

Participating genes (16): ABI2, CPK4_1, CPK5, HAB1_0, HAB1_1, KAT1, KAT2, LOC109211550, LOC109227038, PP2CA_0, PP2CA_1, SAPK10, SLAC1, SRK2E_0, SRK2E_1, SRK2E_2

Name of the pathway: Abscisic acid (ABA) mediated signaling
Plant Reactome R-NAT-3899351; GO: abscisic acid-activated signaling pathway (GO:0009738)

Parent pathway: ABA biosynthesis and mediated signaling; Response to Drought; HSFA7/ HSFA6B-regulatory network-induced by drought and ABA.; Response to salinity